A KEGG organism pathway
Organism: Podarcis raffonei (Aeolian wall lizard) (Eukaryotes > Animals > Reptiles > Squamata)
The steps and any description are KEGG's general ones. This genome's genes are matched to them by orthology.

Reactions:
* beta-Carotene => Retinal. beta-Carotene + Oxygen <=> 2 Retinal (R00032, EC 1.13.11.63). Catalysed by beta-carotene 15,15'-dioxygenase: BCO1 (128419159).
* Retinal => Retinoate. Retinal + NAD+ + H2O <=> Retinoate + NADH + H+ (R02123, EC 1.2.1.36). Catalysed by retinal dehydrogenase: ALDH1A2 (128401438), ALDH1A3 (128401614), ALDH1A1 (128423715).
* Retinoate => all-trans-Retinoyl-beta-glucuronide. Retinoate + UDP-glucuronate <=> all-trans-Retinoyl-beta-glucuronide + UDP (R02902, EC 2.4.1.17). Catalysed by glucuronosyltransferase: 128399523, 128400798, 128400799, 128400800, 128401060, 128401106.
* Retinoate => all-trans-18-Hydroxyretinoic acid. Retinoate + [Reduced NADPH---hemoprotein reductase] + Oxygen <=> all-trans-18-Hydroxyretinoic acid + [Oxidized NADPH---hemoprotein reductase] + H2O (R08390, EC 1.14.14.1, 1.14.14.-). Catalysed by cytochrome P450 family 26 subfamily A: 128414059; cytochrome P450 family 26 subfamily B: 128420599; cytochrome P450 family 26 subfamily C: 128414061; cytochrome P450 family 2 subfamily C8: 128407606.
* Retinoate => all-trans-4-Hydroxyretinoic acid. Retinoate + [Reduced NADPH---hemoprotein reductase] + Oxygen <=> all-trans-4-Hydroxyretinoic acid + [Oxidized NADPH---hemoprotein reductase] + H2O (R08392, EC 1.14.14.1, 1.14.14.-). Catalysed by cytochrome P450 family 26 subfamily A: 128414059; cytochrome P450 family 26 subfamily B: 128420599; cytochrome P450 family 26 subfamily C: 128414061; cytochrome P450 family 2 subfamily C8: 128407606.
* Retinal => Retinoate. Retinal + Oxygen + H2O <=> Retinoate + Hydrogen peroxide (R02125, EC 1.2.3.1). Catalysed by aldehyde oxidase: 128399510, 128399517.
* 11-cis-Retinal <=> 11-cis-Retinol. 11-cis-Retinol + NAD+ <=> 11-cis-Retinal + NADH + H+ (R03048, EC 1.1.1.315, 1.1.1.-). Catalysed by 11-cis-retinol dehydrogenase / 3alpha-hydroxysteroid dehydrogenase: RDH5 (128407170); retinol dehydrogenase 10: 128416444, RDH10 (128417352).
* 11-cis-Retinol => 11-cis-Retinyl palmitate. Palmitoyl-CoA + 11-cis-Retinol <=> CoA + 11-cis-Retinyl palmitate (R08381, EC 2.3.1.76). Catalysed by diacylglycerol O-acyltransferase 1: DGAT1 (128416956).
* 11-cis-Retinol => 11-cis-Retinyl palmitate. Palmitoylphosphatidylcholine + 11-cis-Retinol <=> 11-cis-Retinyl palmitate + 2-Acyl-sn-glycero-3-phosphocholine (R08389, EC 2.3.1.135). Catalysed by phosphatidylcholine-retinol O-acyltransferase: LRAT (128420956).
* 11-cis-Retinal <=> 11-cis-Retinol. 11-cis-Retinol + NADP+ <=> 11-cis-Retinal + NADPH + H+ (R08380, EC 1.1.1.-). Catalysed by retinol dehydrogenase 10: 128416444, RDH10.
* 9-cis-Retinol <=> 9-cis-Retinal. 9-cis-Retinol + NAD+ <=> 9-cis-Retinal + NADH + H+ (R08382, EC 1.1.1.315). Catalysed by 11-cis-retinol dehydrogenase / 3alpha-hydroxysteroid dehydrogenase: RDH5.
* 9-cis-Retinal => 9-cis-Retinoic acid. 9-cis-Retinal + Oxygen + H2O <=> 9-cis-Retinoic acid + Hydrogen peroxide (R08384, EC 1.2.3.1). Catalysed by aldehyde oxidase: 128399510, 128399517.
* 9-cis-Retinal => 9-cis-Retinoic acid. 9-cis-Retinal + NAD+ + H2O <=> 9-cis-Retinoic acid + NADH + H+ (R08385, EC 1.2.1.36). Catalysed by retinal dehydrogenase: ALDH1A2, ALDH1A3, ALDH1A1.
* 9-cis-Retinol <=> 9-cis-Retinal. 9-cis-Retinol + NADP+ <=> 9-cis-Retinal + NADPH + H+ (R08383, EC 1.1.1.-). Catalysed by dehydrogenase/reductase SDR family member 4: 128400624.
* Retinol <=> Retinal. Retinol + NAD+ <=> Retinal + NADH + H+ (R02124, EC 1.1.1.1, 1.1.1.105). Catalysed by S-(hydroxymethyl)glutathione dehydrogenase / alcohol dehydrogenase: 128421339; retinol dehydrogenase / 3alpha-hydroxysteroid dehydrogenase: DHRS9 (128423624); 17beta-estradiol 17-dehydrogenase / all-trans-retinol dehydrogenase (NAD+) / 3alpha(17beta)-hydroxysteroid dehydrogenase (NAD+): 128405364, 128405390; alcohol dehydrogenase 1/7: 128421329, 128421331, 128421332, 128421333, 128421334, 128421335; alcohol dehydrogenase 4: 128421340; all-trans-retinol dehydrogenase (NAD+): SDR16C5 (128417438); dehydrogenase/reductase SDR family member 7C: DHRS7C (128407567).
* Retinol => Retinyl ester. Acyl-CoA + Retinol <=> CoA + Retinyl ester (R02366, EC 2.3.1.76). Catalysed by diacylglycerol O-acyltransferase 1: DGAT1.
* Retinyl ester => Retinol. Retinyl palmitate + H2O <=> Retinol + Hexadecanoic acid (R02368, EC 3.1.1.-). Catalysed by patatin-like phospholipase domain-containing protein 4: PNPLA4 (128412399).
* Retinol <=> Retinyl palmitate. Palmitoyl-CoA + Retinol <=> CoA + Retinyl palmitate (R02367, EC 2.3.1.76). Catalysed by diacylglycerol O-acyltransferase 1: DGAT1.
* Retinol => all-trans-13,14-Dihydroretinol. all-trans-13,14-Dihydroretinol + Acceptor <=> Retinol + Reduced acceptor (R07163, EC 1.3.99.23). Catalysed by all-trans-retinol 13,14-reductase: 128402554, 128402555.
* Retinol <=> Retinal. Retinol + NADP+ <=> Retinal + NADPH + H+ (R08379, EC 1.1.1.300, 1.1.1.-). Catalysed by short-chain dehydrogenase/reductase 3: DHRS3 (128419634); dehydrogenase/reductase SDR family member 4: 128400624; retinol dehydrogenase 10: 128416444, RDH10.
* Retinol => Retinyl ester. Phosphatidylcholine + Retinol <=> 2-Acyl-sn-glycero-3-phosphocholine + Retinyl ester (R08387, EC 2.3.1.135). Catalysed by phosphatidylcholine-retinol O-acyltransferase: LRAT.
* Retinyl ester => 11-cis-Retinol. Retinyl ester + H2O <=> 11-cis-Retinol + Fatty acid (R08388, EC 3.1.1.64). Catalysed by retinoid isomerohydrolase / lutein isomerase: RPE65 (128415623).
* Retinol => all-trans-3,4-Didehydroretinol. Retinol + 2 Reduced adrenal ferredoxin + 2 H+ + Oxygen <=> all-trans-3,4-Didehydroretinol + 2 Oxidized adrenal ferredoxin + 2 H2O (R11952, EC 1.14.19.53). Catalysed by all-trans-retinol 3,4-desaturase: 128420851.

This pathway is Retinol metabolism - Podarcis raffonei (Aeolian wall lizard).
KEGG pathway praf00830
Class: Metabolism > Metabolism of cofactors and vitamins
